Pathway: Pinene, camphor and geraniol degradation - Flavobacterium covae
KEGG pathway fcv00907
Organism: Flavobacterium covae (Prokaryotes > Bacteria > Bacteroidota > Flavobacterium)
Derived from the reference map by orthology, which does not show that the pathway is active here.
Class: Metabolism > Metabolism of terpenoids and polyketides

## Reactions
3-Hydroxy-3-(4-methylpent-3-en-1-yl)glutaryl-CoA => 7-Methyl-3-oxo-6-octenoyl-CoA. 3-Hydroxy-3-(4-methylpent-3-en-1-yl)glutaryl-CoA <=> 7-Methyl-3-oxo-6-octenoyl-CoA + Acetate (R08090, EC 4.1.3.4). Catalysed by hydroxymethylglutaryl-CoA lyase: AWN65_06755.
7-Methyl-3-oxo-6-octenoyl-CoA => 5-Methylhex-4-enoyl-CoA. 7-Methyl-3-oxo-6-octenoyl-CoA + CoA <=> 5-Methylhex-4-enoyl-CoA + Acetyl-CoA (R08091, EC 2.3.1.16). Catalysed by acetyl-CoA acyltransferase: AWN65_04130.
5-Methyl-3-oxo-4-hexenoyl-CoA => 3-Methylcrotonyl-CoA. 5-Methyl-3-oxo-4-hexenoyl-CoA + CoA <=> 3-Methylcrotonyl-CoA + Acetyl-CoA (R08095, EC 2.3.1.16). Catalysed by acetyl-CoA acyltransferase: AWN65_04130.
